Pathway: Xylene degradation - Azotobacter vinelandii DJ
KEGG pathway avn00622
Organism: Azotobacter vinelandii DJ (Prokaryotes > Bacteria > other Gammaproteobacteria > Azotobacter)
Projected from a reference pathway through KEGG orthologs, so not all of it need apply to this organism.
Class: Metabolism > Xenobiotics biodegradation and metabolism

Catechol meta-cleavage, catechol => acetyl-CoA / 4-methylcatechol => propanoyl-CoA (module M00569, complete in this genome)
1. Catechol => 2-Hydroxymuconate semialdehyde. Catechol + Oxygen <=> 2-Hydroxymuconate semialdehyde (R00816, EC 1.13.11.2). Catalysed by catechol 2,3-dioxygenase: xylE (Avin_08720), dmpB (Avin_08800), lapB (Avin_30770).
2. 2-Hydroxymuconate semialdehyde => 2-Hydroxymuconate. 2-Hydroxymuconate semialdehyde + NAD+ + H2O <=> 2-Hydroxymuconate + NADH + H+ (R02762, EC 1.2.1.85). Catalysed by aminomuconate-semialdehyde/2-hydroxymuconate-6-semialdehyde dehydrogenase: xylG (Avin_08730), lapC (Avin_30620).
3. 2-Hydroxymuconate <=> gamma-Oxalocrotonate (R03966, EC 5.3.2.6). Catalysed by 4-oxalocrotonate tautomerase: xylH (Avin_08690), dmpI (Avin_08790), lapI (Avin_30590), Avin_45080.
4. gamma-Oxalocrotonate => 2-Hydroxy-2,4-pentadienoate. gamma-Oxalocrotonate <=> 2-Hydroxy-2,4-pentadienoate + CO2 (R02602, EC 4.1.1.77). Catalysed by 2-oxo-3-hexenedioate decarboxylase: xylI (Avin_08680), lapH (Avin_30600).
5. 2-Hydroxy-2,4-pentadienoate => 4-Hydroxy-2-oxopentanoate. 2-Hydroxy-2,4-pentadienoate + H2O <=> 4-Hydroxy-2-oxopentanoate (R02601, EC 4.2.1.80). Catalysed by 2-keto-4-pentenoate hydratase: mhpD (Avin_15110), Avin_42150; 2-oxopent-4-enoate/cis-2-oxohex-4-enoate hydratase: xylJ (Avin_08670), lapE (Avin_30610).
6. 4-Hydroxy-2-oxopentanoate => Pyruvate + Acetaldehyde. Acetaldehyde + Pyruvate <=> 4-Hydroxy-2-oxopentanoate (R00750, EC 4.1.3.39). Catalysed by 4-hydroxy 2-oxovalerate aldolase: xylK (Avin_08740), mphE (Avin_15130), Avin_42120; 4-hydroxy-2-oxovalerate/4-hydroxy-2-oxohexanoate aldolase: lapG (Avin_30570).
7. Acetaldehyde <=> Acetyl-CoA. Acetaldehyde + CoA + NAD+ <=> Acetyl-CoA + NADH + H+ (R00228, EC 1.2.1.10). Catalysed by acetaldehyde dehydrogenase: xylQ (Avin_08700), mhpF (Avin_15120), Avin_42130; acetaldehyde/propanal dehydrogenase: lapF (Avin_30580).
8. New starting compound: 4-Methylcatechol => 2-Hydroxy-5-methyl-cis,cis-muconic semialdehyde. 4-Methylcatechol + Oxygen <=> 2-Hydroxy-5-methyl-cis,cis-muconic semialdehyde (R05295, EC 1.13.11.2). Catalysed by catechol 2,3-dioxygenase: xylE, dmpB, lapB.
9. 2-Hydroxy-5-methyl-cis,cis-muconic semialdehyde => 2-Hydroxy-5-methyl-cis,cis-muconate. 2-Hydroxy-5-methyl-cis,cis-muconic semialdehyde + NAD+ + H2O <=> 2-Hydroxy-5-methyl-cis,cis-muconate + NADH + H+ (R05353, EC 1.2.1.85). Catalysed by aminomuconate-semialdehyde/2-hydroxymuconate-6-semialdehyde dehydrogenase: xylG, lapC.
10. 2-Hydroxy-5-methyl-cis,cis-muconate <=> 2-Oxo-5-methyl-cis-muconate (R05389, EC 5.3.2.6). Catalysed by 4-oxalocrotonate tautomerase: xylH, dmpI, lapI, Avin_45080.
11. 2-Oxo-5-methyl-cis-muconate => 2-Hydroxy-cis-hex-2,4-dienoate. 2-Oxo-5-methyl-cis-muconate <=> 2-Hydroxy-cis-hex-2,4-dienoate + CO2 (R05374, EC 4.1.1.77). Catalysed by 2-oxo-3-hexenedioate decarboxylase: xylI, lapH.
12. 2-Hydroxy-cis-hex-2,4-dienoate => 4-Hydroxy-2-oxohexanoic acid. 2-Hydroxy-cis-hex-2,4-dienoate + H2O <=> 4-Hydroxy-2-oxohexanoic acid (R05864, EC 4.2.1.132). Catalysed by 2-oxopent-4-enoate/cis-2-oxohex-4-enoate hydratase: xylJ, lapE.
13. 4-Hydroxy-2-oxohexanoic acid => Pyruvate + Propanal. Propanal + Pyruvate <=> 4-Hydroxy-2-oxohexanoic acid (R05298, EC 4.1.3.43). Catalysed by 4-hydroxy-2-oxovalerate/4-hydroxy-2-oxohexanoate aldolase: lapG.
14. Propanal <=> Propanoyl-CoA. Propanal + NAD+ + CoA <=> Propanoyl-CoA + NADH + H+ (R09097, EC 1.2.1.87). Catalysed by acetaldehyde/propanal dehydrogenase: lapF.

Benzoate degradation, benzoate => catechol / methylbenzoate => methylcatechol (module M00551, complete in this genome)
1. Benzoate => (1R,6S)-1,6-Dihydroxycyclohexa-2,4-diene-1-carboxylate. Benzoate + NADH + H+ + Oxygen <=> (1R,6S)-1,6-Dihydroxycyclohexa-2,4-diene-1-carboxylate + NAD+ (R05621, EC 1.14.12.10). Catalysed by benzoate/toluate 1,2-dioxygenase subunit alpha: benA (Avin_08590); benzoate/toluate 1,2-dioxygenase subunit beta: benB (Avin_08600); benzoate/toluate 1,2-dioxygenase reductase component: benC (Avin_08610).
2. (1R,6S)-1,6-Dihydroxycyclohexa-2,4-diene-1-carboxylate => Catechol. (1R,6S)-1,6-Dihydroxycyclohexa-2,4-diene-1-carboxylate + NAD+ <=> Catechol + NADH + CO2 + H+ (R00813, EC 1.3.1.25). Catalysed by dihydroxycyclohexadiene carboxylate dehydrogenase: benD (Avin_08620).
3. New starting compound: Toluate => cis-1,2-Dihydroxy-4-methylcyclohexa-3,5-diene-1-carboxylate. Toluate + Oxygen + NADH + H+ <=> cis-1,2-Dihydroxy-4-methylcyclohexa-3,5-diene-1-carboxylate + NAD+ (R05290, EC 1.14.12.-). Catalysed by benzoate/toluate 1,2-dioxygenase subunit alpha: benA; benzoate/toluate 1,2-dioxygenase subunit beta: benB; benzoate/toluate 1,2-dioxygenase reductase component: benC.
4. cis-1,2-Dihydroxy-4-methylcyclohexa-3,5-diene-1-carboxylate => 4-Methylcatechol. cis-1,2-Dihydroxy-4-methylcyclohexa-3,5-diene-1-carboxylate + NAD+ <=> 4-Methylcatechol + CO2 + NADH + H+ (R05292, EC 1.3.1.67). Catalysed by dihydroxycyclohexadiene carboxylate dehydrogenase: benD.
5. New starting compound: o-Toluate => 1,2-Dihydroxy-6-methylcyclohexa-3,5-dienecarboxylate. o-Toluate + Oxygen + NADH + H+ <=> 1,2-Dihydroxy-6-methylcyclohexa-3,5-dienecarboxylate + NAD+ (R05428, EC 1.14.12.-). Catalysed by benzoate/toluate 1,2-dioxygenase subunit alpha: benA; benzoate/toluate 1,2-dioxygenase subunit beta: benB; benzoate/toluate 1,2-dioxygenase reductase component: benC.
6. 1,2-Dihydroxy-6-methylcyclohexa-3,5-dienecarboxylate => 2,3-Dihydroxytoluene. 1,2-Dihydroxy-6-methylcyclohexa-3,5-dienecarboxylate + NAD+ <=> 2,3-Dihydroxytoluene + NADH + CO2 + H+ (R05314, EC 1.3.1.68). Catalysed by dihydroxycyclohexadiene carboxylate dehydrogenase: benD.
7. New starting compound: m-Methylbenzoate => 1,6-Dihydroxy-5-methylcyclohexa-2,4-dienecarboxylate. m-Methylbenzoate + NADH + Oxygen + H+ <=> 1,6-Dihydroxy-5-methylcyclohexa-2,4-dienecarboxylate + NAD+ (R05665, EC 1.14.12.-). Catalysed by benzoate/toluate 1,2-dioxygenase subunit alpha: benA; benzoate/toluate 1,2-dioxygenase subunit beta: benB; benzoate/toluate 1,2-dioxygenase reductase component: benC.
8. 1,6-Dihydroxy-5-methylcyclohexa-2,4-dienecarboxylate => 2,3-Dihydroxytoluene. 1,6-Dihydroxy-5-methylcyclohexa-2,4-dienecarboxylate + NAD+ <=> 2,3-Dihydroxytoluene + CO2 + NADH + H+ (R05309, EC 1.3.1.-). Catalysed by dihydroxycyclohexadiene carboxylate dehydrogenase: benD.

Further reactions
  Toluate => cis-1,2-Dihydroxy-4-methylcyclohexa-3,5-diene-1-carboxylate. Toluate + Oxygen + NADPH + H+ <=> cis-1,2-Dihydroxy-4-methylcyclohexa-3,5-diene-1-carboxylate + NADP+ (R05291, EC 1.14.12.-). Catalysed by benzoate/toluate 1,2-dioxygenase subunit alpha: benA; benzoate/toluate 1,2-dioxygenase subunit beta: benB; benzoate/toluate 1,2-dioxygenase reductase component: benC.
  cis-1,2-Dihydroxy-4-methylcyclohexa-3,5-diene-1-carboxylate => 4-Methylcatechol. cis-1,2-Dihydroxy-4-methylcyclohexa-3,5-diene-1-carboxylate + NADP+ <=> 4-Methylcatechol + CO2 + NADPH + H+ (R05293, EC 1.3.1.67). Catalysed by dihydroxycyclohexadiene carboxylate dehydrogenase: benD.
  2,3-Dihydroxytoluene => 2-Hydroxy-6-keto-2,4-heptadienoate. 2,3-Dihydroxytoluene + Oxygen <=> 2-Hydroxy-6-keto-2,4-heptadienoate (R04089, EC 1.13.11.2). Catalysed by catechol 2,3-dioxygenase: xylE, dmpB, lapB.

Compounds on the reference map, across all species
Pyruvate; Acetyl-CoA; Acetaldehyde; Propanoyl-CoA; Propanal; 2-Hydroxy-2,4-pentadienoate; Toluate; 2,3-Dihydroxytoluene; 4-Hydroxy-2-oxopentanoate; 2-Hydroxy-6-keto-2,4-heptadienoate; p-Cymene; p-Cumic alcohol; 4-Isopropylbenzaldehyde; p-Cumate; cis-2,3-Dihydroxy-2,3-dihydro-p-cumate; 2,3-Dihydroxy-p-cumate; 2-Hydroxy-3-carboxy-6-oxo-7-methylocta-2,4-dienoate; 2-Hydroxy-6-oxo-7-methylocta-2,4-dienoate; 1,6-Dihydroxy-5-methylcyclohexa-2,4-dienecarboxylate; cis-1,2-Dihydroxy-4-methylcyclohexa-3,5-diene-1-carboxylate; 4-Methylcatechol; 1,2-Dihydroxy-6-methylcyclohexa-3,5-dienecarboxylate; p-Xylene; 4-Methylbenzyl alcohol; p-Tolualdehyde; 2-Hydroxy-5-methyl-cis,cis-muconic semialdehyde; 4-Hydroxy-2-oxohexanoic acid; m-Xylene; 3-Methylbenzaldehyde; m-Methylbenzoate; o-Xylene; 2-Methylbenzyl alcohol; 2-Methylbenzaldehyde; o-Toluate; 3-Methylbenzyl alcohol; 2-Hydroxy-5-methyl-cis,cis-muconate; 2-Oxo-5-methyl-cis-muconate; 2-Hydroxy-cis-hex-2,4-dienoate

Modules complete in this genome
  Benzoate degradation, benzoate => catechol / methylbenzoate => methylcatechol (M00551)
  Catechol meta-cleavage, catechol => acetyl-CoA / 4-methylcatechol => propanoyl-CoA (M00569)

Related pathways
  Glycolysis / Gluconeogenesis; Citrate cycle (TCA cycle); Toluene degradation; Propanoate metabolism
